Organism: Lonicera japonica
Source: MapMan bin assignment (PLAZA 5.0)

Genes assigned to this bin (1):
- Lj4A59T44

MapMan bin: RNA processing > messenger ribonucleoparticle (mRNP) export > TREX/THO mRNP trafficking complex > THO subcomplex > component THOC5
Identifier: 16.10.1.1.4
Parent bin: RNA processing > messenger ribonucleoparticle (mRNP) export > TREX/THO mRNP trafficking complex > THO subcomplex
